Peptidoglycan recycling in Pseudomonas berkeleyensis

Class: Cell wall biogenesis. Proteins placed by automatic annotation (unreviewed entries).

Member: anhydro-N-acetylmuramic acid kinase (EC 2.7.1.170). Genes: anmK (HS968_22310, A0A7G5DLV1)
  1,6-anhydro-N-acetyl-beta-muramate + ATP + H2O = N-acetyl-D-muramate 6-phosphate + ADP + H(+) [RHEA:24952]
Member: UDP-N-acetylmuramate L-alanyl-gamma-D-glutamyl-meso-2,6-diaminoheptanedioate ligase (EC 6.3.2.45). Genes: mpl (HS968_04700, A0A7G5DRJ7)
  UDP-N-acetyl-alpha-D-muramate + L-alanyl-gamma-D-glutamyl-meso-2,6-diaminopimelate + ATP = UDP-N-acetyl-alpha-D-muramoyl-L-alanyl-gamma-D-glutamyl-meso-2,6-diaminopimelate + ADP + phosphate + H(+) [RHEA:29563]
Other members. Genes: nagZ (HS968_17060, A0A7G5DJ12)
